A KEGG organism pathway
Organism: Zea mays (maize) (Eukaryotes > Plants > Monocots > Grass family)
Projected from a reference pathway through KEGG orthologs, so not all of it need apply to this organism.

Interactions and regulation (reference wiring, genes placed by orthology)
* Key: -> activation, -| inhibition, => induced expression, =| repressed expression, --- binding, -+- dissociation, ..> indirect effect, -/- lost interaction, ... state change.
* 100384700 [NCBP1] --- 100280855 [NCBP2]/100283725 [NCBP2]; 100304236 [UPF1]/100383288 [UPF1]
* 100273812 [NUDT21]/100280946 [NUDT21]/100282369 [NUDT21] --- 103641415 [CPSF6_7]/103641426 [CPSF6_7]
* 100284798 [CLP1] --- 100280286 [PCF11] group (100280286 [PCF11], 103632446 [PCF11], 103647268 [PCF11], 103653026 [PCF11])
* the complex of 100279987 [CPSF3]/100285156 [CPSF3] + IDP798 + 103648775 [CPSF1] + 100217067 [CPSF4]/103626282 [CPSF4]/103629640 [CPSF4] --- the complex of 100381986 [PFS2] + 100273578 [WDR82] group (100273578 [WDR82], 100280358 [WDR82], 100285399 [WDR82], 100285923 [WDR82]) + 100191199 [PPP1C] group (100191199 [PPP1C], 100216757 [PPP1C], 100217163 [PPP1C], 100272981 [PPP1C], 100282306 [PPP1C], 100283013 [PPP1C], 100284227 [PPP1C], 103634267 [PPP1C], 103635487 [PPP1C], 542269 [PPP1C]) + 100273452 [SSU72]
* 103633605 [SYMPK]/103651305 [SYMPK] --- the complex of 100192488 [CSTF1] + 100272317 [CSTF2]/100304208 [CSTF2]
* 100192067 [MSI] group (100192067 [MSI], 100193201 [MSI], 100216861 [MSI], 100273889 [MSI], 100279976 [MSI], 100280293 [MSI], 100285224 [MSI], 100382683 [MSI], 103631917 [MSI], 103632085 [MSI], 103647784 [MSI]) --- 100282980 [PABPC] group (100282980 [PABPC], 100285420 [PABPC], 100381531 [PABPC], 100383542 [PABPC], 100502035 [PABPC], 103639307 [PABPC], 103641822 [PABPC])
* 100281195 [ETF1]/100285172 [ETF1] --- the complex of 100304236 [UPF1]/100383288 [UPF1] + 100194141 [UPF2]/103627442 [UPF2] + 103641667 [UPF3]/103646424 [UPF3]
* the complex of 100304236 [UPF1]/100383288 [UPF1] + 100194141 [UPF2]/103627442 [UPF2] + 103641667 [UPF3]/103646424 [UPF3] --- 100384492 [ERF3]/103646667 [ERF3]
* 100384492 [ERF3]/103646667 [ERF3] --- 100282980 [PABPC] group
* 103643975 [SMG1] --- 100191189 [PPP2C] group (100191189 [PPP2C], 100191902 [PPP2C], 100272642 [PPP2C], 100272765 [PPP2C], 100273101 [PPP2C], 100282302 [PPP2C], 100282834 [PPP2C], 100283820 [PPP2C], 100381284 [PPP2C], 103644573 [PPP2C], 100283785 [PPP2R1], 103638140 [PPP2R1], 732740 [PPP2R1], 100191387 [PPP2R2], 100191991 [PPP2R2], 100193694 [PPP2R2], 100383125 [PPP2R2], 100383610 [PPP2R2], 100279229 [PPP2R3], 100282304 [PPP2R3], 100384234 [PPP2R3], 103626168 [PPP2R3], 103641393 [PPP2R3], 103643458 [PPP2R3], 100273799 [PPP2R5], 100279581 [PPP2R5], 100279734 [PPP2R5], 100280472 [PPP2R5], 100281610 [PPP2R5], 100282594 [PPP2R5], 100382877 [PPP2R5], 100501635 [PPP2R5], 103628994 [PPP2R5], 103630073 [PPP2R5], 103646298 [PPP2R5], 103647325 [PPP2R5], 103647628 [PPP2R5], 732821 [PPP2R5]); 100278146 [SMG7]/100384817 [SMG7]
* 103643975 [SMG1] -> 100304236 [UPF1]/100383288 [UPF1] (phosphorylation, binding/association)
* 100278146 [SMG7]/100384817 [SMG7] --- 100304236 [UPF1]/100383288 [UPF1]
* 103642014 [HBS1]/103645758 [HBS1] --- 103645815 [PELO]

Genes
* 100191189: uncharacterized protein LOC100191189 [K04382; EC 3.1.3.16]
* 100191199: putative serine/threonine protein phosphatase superfamily protein [K06269; EC 3.1.3.16]
* 100191387: uncharacterized protein LOC100191387 [K04354]
* 100191788: putative pinin_SDK_memA domain family protein [K13114]
* 100191902: uncharacterized protein LOC100191902 [K04382; EC 3.1.3.16]
* 100191991: serine/threonine protein phosphatase regulatory subunit Bbeta isoform [K04354]
* 100192067: Ribonucleoprotein like protein [K14411]
* 100192488: uncharacterized protein LOC100192488 [K14406]
* 100193119: uncharacterized protein LOC100193119 [K13917; EC 2.7.7.50, 3.6.1.74]
* 100193201: heterogeneous nuclear ribonucleoprotein 27C [K14411]
* 100193488: uncharacterized protein LOC100193488 [K12881]
* 100193503: uncharacterized protein LOC100193503 [K18655; EC 5.6.2.7]
* 100193629: uncharacterized protein LOC100193629 [K00565; EC 2.1.1.56]
* 100193694: uncharacterized protein LOC100193694 [K04354]
* 100194063: uncharacterized protein LOC100194063 [K14396]
* 100194141: uncharacterized protein LOC100194141 [K14327]
* 100194333: histone deacetylase complex subunit SAP18 [K14324]
* 100216757: putative serine/threonine protein phosphatase superfamily protein [K06269; EC 3.1.3.16]
* 100216861: uncharacterized protein LOC100216861 [K14411]
* 100217067: uncharacterized protein LOC100217067 isoform 2 [K14404]
* 100217163: uncharacterized protein LOC100217163 [K06269; EC 3.1.3.16]
* 100272317: cleavage stimulating factor 64-like [K14407]
* 100272642: uncharacterized protein LOC100272642 [K04382; EC 3.1.3.16]
* 100272743: uncharacterized protein LOC100272743 [K12881]
* 100272765: putative serine/threonine protein phosphatase superfamily protein [K04382; EC 3.1.3.16]
* 100272981: uncharacterized protein LOC100272981 [K06269; EC 3.1.3.16]
* 100273101: putative serine/threonine protein phosphatase superfamily protein [K04382; EC 3.1.3.16]
* 100273358: uncharacterized protein LOC100273358 [K14294]
* 100273452: uncharacterized protein LOC100273452 [K15544; EC 3.1.3.16]
* 100273578: Set1 complex component swd2 [K14962]
* 100273717: uncharacterized protein LOC100273717 [K12812; EC 5.6.2.7]
* 100273799: uncharacterized protein LOC100273799 [K11584]
* 100273812: uncharacterized protein LOC100273812 [K14397]
* 100273889: uncharacterized protein LOC100273889 [K14411]
* 100274408: uncharacterized protein LOC100274408 [K14376; EC 2.7.7.19]
* 100278146: protein SMG7 [K14409]
* 100278324: uncharacterized protein LOC100278324 [K12881]
* 100278989: nuclear poly(A) polymerase 4 isoform X1 [K14376; EC 2.7.7.19]
* 100279229: uncharacterized protein LOC100279229 [K11583]
* 100279432: protein mago nashi [K12877]
* 100279524: THO complex subunit 4 [K12881]
* 100279581: uncharacterized protein LOC100279581 [K11584]
* 100279734: uncharacterized protein LOC100279734 [K11584]
* 100279976: uncharacterized protein LOC100279976 [K14411]
* 100279987: uncharacterized protein LOC100279987 [K14403; EC 3.1.27.-]
* 100280157: THO complex subunit 4C [K12881]
* 100280286: uncharacterized protein LOC100280286 isoform 2 [K14400]
* 100280293: uncharacterized protein LOC100280293 [K14411]
* 100280336: THO complex subunit 4 [K12881]
* 100280358: uncharacterized protein LOC100280358 [K14962]
* 100280371: Nuclear poly(A) polymerase 2 [K14376; EC 2.7.7.19]
* 100280472: uncharacterized protein LOC100280472 [K11584]
* 100280575: uncharacterized protein LOC100280575 [K12877]
* 100280761: RNA-binding protein 8A [K12876]
* 100280855: uncharacterized protein LOC100280855 [K12883]
* 100280946: cleavage and polyadenylation specificity factor 5 [K14397]
* 100281195: eukaryotic peptide chain release factor subunit 1-1 [K03265]
* 100281610: uncharacterized protein LOC100281610 [K11584]
* 100282115: polyadenylate-binding protein 2 [K14396]
* 100282302: uncharacterized protein LOC100282302 [K04382; EC 3.1.3.16]
* 100282304: uncharacterized protein LOC100282304 [K11583]
* 100282306: serine/threonine-protein phosphatase PP1 [K06269; EC 3.1.3.16]
* 100282369: uncharacterized protein LOC100282369 [K14397]
* 100282594: uncharacterized protein LOC100282594 [K11584]
* 100282834: PP2Ac-5 - Phosphatase 2A isoform 5 belonging to family 2 [K04382; EC 3.1.3.16]
* 100282980: uncharacterized protein LOC100282980 [K13126]
* 100283013: uncharacterized protein LOC100283013 [K06269; EC 3.1.3.16]
* 100283191: pinin/SDK/memA/ protein conserved region containing protein [K13114]
* 100283584: polyadenylate-binding protein 2 [K14396]
* 100283589: mRNA [K00565; EC 2.1.1.56]
* 100283725: uncharacterized protein LOC100283725 [K12883]
* 100283785: uncharacterized protein LOC100283785 [K03456]
* 100283795: PYM protein [K14294]
* 100283820: uncharacterized protein LOC100283820 [K04382; EC 3.1.3.16]
* 100283893: RNA-binding protein 8A [K12876]
* 100283928: uncharacterized protein LOC100283928 [K12876]
* 100284227: serine/threonine-protein phosphatase PP1 [K06269; EC 3.1.3.16]
* 100284798: pre-mRNA cleavage complex II protein Clp1 [K14399; EC 2.7.1.78]
* 100285156: cleavage and polyadenylation specificity factor, 73 kDa subunit [K14403; EC 3.1.27.-]
* 100285172: eukaryotic peptide chain release factor subunit 1-1 [K03265]
* IDP798 (100285191): uncharacterized protein LOC100285191 [K14402]
* 100285224: heterogeneous nuclear ribonucleoprotein 27C [K14411]
* 100285399: set1 complex component swd2 [K14962]
* 100285420: uncharacterized protein LOC100285420 [K13126]
* 100285923: set1 complex component swd2 [K14962]
* 100285931: uncharacterized protein LOC100285931 [K14376; EC 2.7.7.19]
* 100285979: polyadenylate-binding protein 2 [K14396]
* 100304208: uncharacterized protein LOC100304208 [K14407]
* 100304236: uncharacterized protein LOC100304236 [K14326; EC 5.6.2.5, 5.6.2.3]
* 100304415: splicing factor PWI domain-containing protein [K13171]
* 100381284: putative serine/threonine protein phosphatase superfamily protein [K04382; EC 3.1.3.16]
* 100381502: histone deacetylase complex subunit SAP18 [K14324]
* 100381531: uncharacterized protein LOC100381531 [K13126]
* 100381870: uncharacterized protein LOC100381870 [K12875]
* 100381986: WD repeat-containing protein 33 [K15542]
* 100382126: uncharacterized protein LOC100382126 [K14376; EC 2.7.7.19]
* 100382683: uncharacterized protein LOC100382683 [K14411]
* 100382877: uncharacterized protein LOC100382877 [K11584]
* 100383125: uncharacterized protein LOC100383125 [K04354]
* 100383288: regulator of nonsense transcripts 1 homolog isoform X1 [K14326; EC 5.6.2.5, 5.6.2.3]
* 100383542: uncharacterized protein LOC100383542 [K13126]
* 100383610: uncharacterized protein LOC100383610 [K04354]
* 100384234: uncharacterized protein LOC100384234 [K11583]
* 100384492: eukaryotic peptide chain release factor GTP-binding subunit ERF3A isoform X4 [K03267]
* 100384654: uncharacterized protein LOC100384654 [K12812; EC 5.6.2.7]
* 100384700: nuclear cap-binding protein subunit 1 isoform X1 [K12882]
* 100384817: uncharacterized protein LOC100384817 [K14409]
* 100501635: uncharacterized protein LOC100501635 [K11584]
* 100502035: uncharacterized protein LOC100502035 [K13126]
* 100502129: uncharacterized protein LOC100502129 isoform X1 [K12875]
* 103625787: protein GLE1 isoform X1 [K18723]
* 103626168: probable serine/threonine protein phosphatase 2A regulatory subunit B''delta [K11583]
* 103626282: zinc finger CCCH domain-containing protein 45 [K14404]
* 103627442: regulator of nonsense transcripts UPF2 [K14327]
* 103627789: mRNA cap guanine-N7 methyltransferase 2 [K00565; EC 2.1.1.56]
* 103627913: eukaryotic initiation factor 4A-III homolog [K13025; EC 5.6.2.7]
* 103628586: polyadenylate-binding protein 2 [K14396]
* 103628994: serine/threonine protein phosphatase 2A 57 kDa regulatory subunit B' theta isoform [K11584]
* 103629640: zinc finger CCCH domain-containing protein 45 [K14404]
* 103630073: serine/threonine protein phosphatase 2A 57 kDa regulatory subunit B' kappa isoform [K11584]
* 103631917: DAZ-associated protein 1 [K14411]
* 103632085: heterogeneous nuclear ribonucleoprotein 1 [K14411]
* 103632446: uncharacterized protein LOC103632446 [K14400]
* 103633605: uncharacterized protein LOC103633605 isoform X1 [K06100]
* 103634267: serine/threonine-protein phosphatase PP1 isoform X1 [K06269; EC 3.1.3.16]
* 103634842: transcription initiation factor TFIID subunit 15b [K13098]
* 103635487: serine/threonine-protein phosphatase PP1 isoform X1 [K06269; EC 3.1.3.16]
* 103635858: formin-like protein 5 isoform X2 [K12875]
* 103636269: uncharacterized protein LOC103636269 [K14325]
* 103638140: serine/threonine-protein phosphatase 2A 65 kDa regulatory subunit [K03456]
* 103638439: polyadenylate-binding protein 2 [K14396]
* 103639211: nuclear poly(A) polymerase 3 [K14376; EC 2.7.7.19]
* 103639307: polyadenylate-binding protein 7 [K13126]
* 103640921: polyadenylate-binding protein 3 [K14396]
* 103641393: probable serine/threonine-protein phosphatase 2A regulatory subunit B'' subunit TON2 [K11583]
* 103641415: cleavage and polyadenylation specificity factor subunit 6 [K14398]
* 103641426: cleavage and polyadenylation specificity factor subunit 6 [K14398]
* 103641667: regulator of nonsense transcripts UPF3-like [K14328]
* 103641822: polyadenylate-binding protein 2 [K13126]
* 103642014: HBS1-like protein isoform X1 [K14416]
* 103643458: probable serine/threonine protein phosphatase 2A regulatory subunit B''delta isoform X1 [K11583]
* 103643777: nuclear poly(A) polymerase 1 [K14376; EC 2.7.7.19]
* 103643975: serine/threonine-protein kinase SMG1 [K08873; EC 2.7.11.1]
* 103644232: protein GLE1 [K18723]
* 103644573: serine/threonine-protein phosphatase PP1 isozyme 1 [K04382; EC 3.1.3.16]
* 103645758: HBS1-like protein isoform X1 [K14416]
* 103645815: protein PELOTA 1 [K06965]
* 103646013: nuclear poly(A) polymerase 4 [K14376; EC 2.7.7.19]
* 103646298: serine/threonine protein phosphatase 2A 57 kDa regulatory subunit B' theta isoform [K11584]
* 103646424: regulator of nonsense transcripts UPF3 [K14328]
* 103646667: eukaryotic peptide chain release factor GTP-binding subunit ERF3A [K03267]
* 103646942: mRNA-capping enzyme [K13917; EC 2.7.7.50, 3.6.1.74]
* 103647268: uncharacterized protein LOC103647268 [K14400]
* 103647325: serine/threonine protein phosphatase 2A 57 kDa regulatory subunit B' theta isoform [K11584]
* 103647628: serine/threonine protein phosphatase 2A 57 kDa regulatory subunit B' alpha isoform [K11584]
* 103647784: heterogeneous nuclear ribonucleoprotein 1 [K14411]
* 103648775: probable cleavage and polyadenylation specificity factor subunit 1 isoform X1 [K14401]
* 103649720: transcription initiation factor TFIID subunit 15b [K13098]
* 103650711: uncharacterized protein LOC103650711 [K14325]
* 103651305: uncharacterized protein LOC103651305 [K06100]
* 103653026: polyadenylation and cleavage factor homolog 4 isoform X2 [K14400]
* 542269: serine/threonine-protein phosphatase PP1 [K06269; EC 3.1.3.16]
* 732740: uncharacterized protein LOC732740 [K03456]
* 732749: putative RH2 protein [K13025; EC 5.6.2.7]
* 732821: protein phosphatase 2A regulatory subunit B' [K11584]

The pathway described above: mRNA surveillance pathway - Zea mays (maize)
KEGG pathway zma03015
Class: Genetic Information Processing > Translation

The mRNA surveillance pathway is a quality control mechanism that detects and degrades abnormal mRNAs. These pathways include nonsense-mediated mRNA decay (NMD), nonstop mRNA decay (NSD), and no-go decay (NGD). NMD is a mechanism that eliminates mRNAs containing premature translation-termination codons (PTCs). In vertebrates, PTCs trigger efficient NMD when located upstream of an exon junction complex (EJC). Upf3, together with Upf1 and Upf2, may signal the presence of the PTC to the 5'end of the transcript, resulting in decapping and rapid exonucleolytic digestion of the mRNA. In the NSD pathway, which targets mRNAs lacking termination codons, the ribosome is believed to translate through the 3' untranslated region and stall at the end of the poly(A) tail. NSD involves an eRF3-like protein, Ski7p, which is hypothesized to bind the empty A site of the ribosome and recruit the exosome to degrade the mRNA from the 3' end. NGD targets mRNAs with stalls in translation elongation for endonucleolytic cleavage in a process involving the Dom34 and Hbs1 proteins.

Related pathways
* Nucleocytoplasmic transport; RNA degradation; Spliceosome

References
* Maquat LE. Nonsense-mediated mRNA decay: splicing, translation and mRNP dynamics. Nat Rev Mol Cell Biol 5:89-99 (2004) doi:10.1038/nrm1310
* Amrani N et al. Early nonsense: mRNA decay solves a translational problem. Nat Rev Mol Cell Biol 7:415-25 (2006) doi:10.1038/nrm1942
* Eulalio A et al. P bodies: at the crossroads of post-transcriptional pathways. Nat Rev Mol Cell Biol 8:9-22 (2007) doi:10.1038/nrm2080
* Mandel CR et al. Protein factors in pre-mRNA 3'-end processing. Cell Mol Life Sci 65:1099-122 (2008) doi:10.1007/s00018-007-7474-3
* Clement SL and Lykke-Andersen J. No mercy for messages that mess with the ribosome. Nat Struct Mol Biol 13:299-301 (2006) doi:10.1038/nsmb0406-299
